Organism: Eucalyptus grandis
Source: MapMan bin assignment (PLAZA 5.0)

Genes assigned to this bin (1):
- LOC104448492 (uncharacterized exonuclease domain-containing protein At3g15140)

MapMan bin: RNA processing > organelle machinery > ribonuclease activities > exoribonuclease (ERIL)
Identifier: 16.11.1.6
Parent bin: RNA processing > organelle machinery > ribonuclease activities
